EMBL GEMs Tsukamurella tyrosinosolvens DSM 44234: TCA cycle
Organism: Tsukamurella tyrosinosolvens DSM 44234
3 reactions and 6 genes.
The model file names no subsystems; reactions are grouped by the subsystem or pathway that their identifiers have in BiGG, VMH, KEGG or MetaCyc, so a group may be only a fragment of its pathway.

reaction | equation | compartment | EC | gene rule | PMID
PC: Pyruvate carboxylase | ATP + Bicarbonate + Pyruvate → ADP + H+ + Oxaloacetate + Phosphate | cytosol | 6.4.1.1 | dut or WP_068741609.1 or WP_068742129.1 | -
PDHcr: Pyruvate dehydrogenase (dihydrolipoamide dehydrogenase) reversible | NAD+ + Dihydrolipoamide → H+ + NADH + Lipoamide | cytosol | 1.8.1.4 | lpdA or (ABUE39_RS18700 and WP_068739273.1) | -
AKGDa: Oxoglutarate dehydrogenase (lipoamide) | 2-Oxoglutarate + H+ + Lipoamide ⇌ CO2 + S Succinyldihydrolipoamide | cytosol | 1.2.4.2 | - | -

Genes: dut, WP_068741609.1, WP_068742129.1, lpdA, ABUE39_RS18700, WP_068739273.1